UDP-alpha-D-glucuronate biosynthesis in Halobellus ruber

Class: Nucleotide-sugar biosynthesis. Proteins placed by automatic annotation (unreviewed entries).

Sub-pathway: UDP-alpha-D-glucuronate from UDP-alpha-D-glucose
Step 1 of 1: UDP-glucose 6-dehydrogenase (EC 1.1.1.22). Genes: H5V44_03960 (A0A7J9SFG2)
  UDP-alpha-D-glucose + 2 NAD(+) + H2O = UDP-alpha-D-glucuronate + 2 NADH + 3 H(+) [RHEA:23596]
